LPS lipid A biosynthesis in Catellatospora coxensis

Class: Bacterial outer membrane biogenesis. Proteins placed by automatic annotation (unreviewed entries).

Member: UDP-N-acetylglucosamine diphosphorylase (EC 2.7.7.23); glucosamine-1-phosphate N-acetyltransferase (EC 2.3.1.157). Genes: glmU (Cco03nite_73460, A0A8J3PD36)
  N-acetyl-alpha-D-glucosamine 1-phosphate + UTP + H(+) = UDP-N-acetyl-alpha-D-glucosamine + diphosphate [RHEA:13509]
  alpha-D-glucosamine 1-phosphate + acetyl-CoA = N-acetyl-alpha-D-glucosamine 1-phosphate + CoA + H(+) [RHEA:13725]
